# RNA processing > RNA modification > dihydrouridylation

Organism: Miscanthus sinensis
Source: MapMan bin assignment (PLAZA 5.0)

RNA processing > RNA modification > dihydrouridylation > tRNA dihydrouridine synthase (6):
Misin18G264400 Misin12G017200 Misin19G225000 Misin11G011900 Misin11G035100 Misin12G162300

Identifier: 16.5.4
Parent bin: RNA processing > RNA modification
Child terms with annotated genes: RNA processing > RNA modification > dihydrouridylation > tRNA dihydrouridine synthase (6)
